Regulon: Lj0g3v0116339 targets (part 2 of 3)
Species: Lotus japonicus
Database: PlantRegMap
Method: promoter scan with the factor's binding motif, no further support

Genes with the motif in their promoter, continued:
Lj4g3v1489350, Lj2g3v0346210, Lj0g3v0191659, Lj0g3v0074909, Lj1g3v0415170, Lj4g3v3114850, Lj0g3v0142199, Lj2g3v1196740, Lj6g3v1966870, Lj1g3v0411480, Lj1g3v1218990, Lj3g3v2693420, Lj1g3v4565050, Lj0g3v0262219, Lj5g3v1176900, Lj0g3v0192819, Lj2g3v1695200, Lj0g3v0245759, Lj0g3v0193489, Lj0g3v0037759, Lj0g3v0174829, Lj3g3v0950420, Lj0g3v0205379, Lj1g3v3835790, Lj6g3v0815830,
Lj3g3v1602780, Lj4g3v0843280, Lj1g3v0050950, Lj1g3v3218080, Lj1g3v4955230, Lj4g3v0336470, Lj3g3v3627860, Lj2g3v1024080, Lj1g3v2315260, Lj3g3v0290000, Lj2g3v0091180, Lj4g3v2603780, Lj6g3v0607210, Lj3g3v3363510, Lj6g3v0217040, Lj0g3v0055489, Lj1g3v0984240, Lj6g3v1382150, Lj1g3v0261830, Lj5g3v2288560, Lj0g3v0058829, Lj3g3v3476810, Lj1g3v2584580, Lj0g3v0283149, Lj1g3v4027090,
Lj2g3v2843540, Lj0g3v0192439, Lj3g3v3541690, Lj5g3v0780680, Lj1g3v1785930, Lj1g3v2071040, Lj1g3v2809270, Lj0g3v0153449, Lj3g3v3031050, Lj2g3v1012780, Lj0g3v0249419, Lj6g3v1692380, Lj0g3v0258099, Lj4g3v2253650, Lj0g3v0222759, Lj2g3v0286830, Lj0g3v0180139, Lj0g3v0261859, Lj4g3v2819970, Lj0g3v0284789, Lj2g3v0205740, Lj6g3v1900250, Lj0g3v0149629, Lj2g3v1989200, Lj1g3v4790900,
Lj0g3v0142789, Lj1g3v0411420, Lj0g3v0205619, Lj5g3v0708760, Lj2g3v1069090, Lj4g3v2120590, Lj5g3v0962360, Lj3g3v0381740, Lj1g3v5020970, Lj1g3v2372400, Lj3g3v2477710, Lj5g3v1176690, Lj0g3v0018659, Lj0g3v0148869, Lj0g3v0062609, Lj0g3v0269869, Lj4g3v2151420, Lj2g3v0690150, Lj0g3v0058939, Lj0g3v0170839, Lj4g3v0879200, Lj0g3v0251409, Lj0g3v0081269, Lj3g3v3639700, Lj4g3v0586790,
Lj2g3v0632630, Lj4g3v0793280, Lj0g3v0004349, Lj0g3v0205439, Lj0g3v0135329, Lj0g3v0229909, Lj4g3v0654420, Lj0g3v0037579, Lj4g3v0975520, Lj3g3v1876060, Lj1g3v0948780, Lj5g3v0525270, Lj0g3v0069689, Lj1g3v3902690, Lj4g3v0758030, Lj3g3v0766100, Lj0g3v0248919, Lj1g3v0488920, Lj2g3v2878260, Lj4g3v1202210, Lj1g3v4917420, Lj0g3v0124269, Lj0g3v0120949, Lj0g3v0091689, Lj2g3v1647930,
Lj5g3v1516740, Lj2g3v1415300, Lj3g3v0428410, Lj6g3v1052430, Lj5g3v0876160, Lj0g3v0235099, Lj3g3v0755030, Lj0g3v0046579, Lj4g3v0133560, Lj0g3v0141159, Lj4g3v0336360, Lj0g3v0165959, Lj0g3v0199839, Lj0g3v0211829, Lj0g3v0055029, Lj3g3v3026810, Lj0g3v0143189, Lj4g3v2375030, Lj5g3v2154990, Lj3g3v2027310, Lj1g3v4694370, Lj1g3v4763540, Lj0g3v0179689, Lj0g3v0111909, Lj4g3v2754350,
Lj0g3v0032159, Lj0g3v0133649, Lj2g3v3315630, Lj0g3v0097679, Lj6g3v1078160, Lj1g3v1526310, Lj0g3v0081449, Lj0g3v0085349, Lj6g3v0574860, Lj4g3v1073620, Lj3g3v0965780, Lj4g3v0281020, Lj0g3v0178739, Lj0g3v0124799, Lj0g3v0101539, Lj1g3v0247900, Lj0g3v0243239, Lj0g3v0092179, Lj2g3v0661620, Lj0g3v0225999, Lj0g3v0272959, Lj4g3v0336350, Lj2g3v2135930, Lj4g3v1881000, Lj3g3v3189710,
Lj0g3v0158279, Lj1g3v2140810, Lj0g3v0175679, Lj5g3v0526390, Lj1g3v1091260, Lj0g3v0286199, Lj3g3v2743010, Lj1g3v4565060, Lj3g3v3627840, Lj1g3v0725860, Lj5g3v1903690, Lj0g3v0066659, Lj3g3v2807890, Lj5g3v1700480, Lj3g3v2661980, Lj2g3v2338450, Lj0g3v0032149, Lj0g3v0225499, Lj0g3v0203519, Lj1g3v1289040, Lj3g3v3386650, Lj4g3v1748320, Lj3g3v3236500, Lj3g3v2742970, Lj2g3v2085470,
Lj3g3v1834220, Lj0g3v0015279, Lj1g3v3891910, Lj0g3v0059819, Lj0g3v0033479, Lj6g3v1468240, Lj4g3v1153110, Lj4g3v0879140, Lj4g3v1037750, Lj3g3v1770820, Lj0g3v0138429, Lj2g3v0227020, Lj0g3v0227769, Lj1g3v4081820, Lj0g3v0103919, Lj4g3v0338110, Lj0g3v0006329, Lj1g3v4237990, Lj3g3v2949670, Lj3g3v2236900, Lj3g3v1955710, Lj4g3v2375040, Lj0g3v0216909, Lj0g3v0109039, Lj3g3v0030690,
Lj1g3v4012800, Lj1g3v2580720, Lj4g3v0987820, Lj0g3v0175179, Lj1g3v3218000, Lj4g3v3099240, Lj4g3v2578210, Lj3g3v1239920, Lj1g3v2941930, Lj1g3v2251600, Lj3g3v0129310, Lj0g3v0070699, Lj0g3v0032499, Lj0g3v0276589, Lj3g3v1128980, Lj1g3v5062670, Lj6g3v0388020, Lj0g3v0016849, Lj0g3v0157609, Lj0g3v0003049, Lj0g3v0174709, Lj0g3v0073109, Lj4g3v0423160, Lj5g3v1698960, Lj4g3v2121690,
Lj0g3v0235469, Lj3g3v0937790, Lj2g3v0634980, Lj5g3v0614300, Lj3g3v1313790, Lj1g3v3847240, Lj0g3v0226009, Lj3g3v2443200, Lj2g3v0694720, Lj0g3v0196249, Lj5g3v2029470, Lj2g3v0808880, Lj0g3v0071869, Lj1g3v2624820, Lj0g3v0248699, Lj3g3v1059060, Lj0g3v0175279, Lj2g3v1647700, Lj3g3v1113060, Lj2g3v0916130, Lj5g3v0890580, Lj3g3v3639730, Lj4g3v2717070, Lj0g3v0055359, Lj2g3v1436920,
Lj0g3v0138019, Lj1g3v0129580, Lj0g3v0093809, Lj1g3v1091120, Lj3g3v0755760, Lj0g3v0248659, Lj4g3v1090510, Lj6g3v0920920, Lj0g3v0144809, Lj0g3v0013439, Lj0g3v0040609, Lj0g3v0253809, Lj5g3v1003110, Lj1g3v4014000, Lj0g3v0100929, Lj4g3v0758010, Lj1g3v4669300, Lj0g3v0271239, Lj2g3v3319270, Lj2g3v0636070, Lj1g3v3834130, Lj2g3v1141900, Lj0g3v0177279, Lj0g3v0109799, Lj6g3v0085430,
Lj3g3v2443260, Lj5g3v1131800, Lj2g3v0276660, Lj2g3v0561080, Lj3g3v0428720, Lj2g3v3337730, Lj1g3v0385440, Lj1g3v3768350, Lj1g3v0450190, Lj0g3v0208189, Lj0g3v0185099, Lj5g3v1094990, Lj6g3v0920460, Lj3g3v0258360, Lj6g3v2172040, Lj1g3v0095210, Lj5g3v0290600, Lj0g3v0035769, Lj0g3v0014319, Lj4g3v0620110, Lj1g3v4955140, Lj0g3v0188689, Lj2g3v2471490, Lj2g3v1024230, Lj0g3v0017449,
Lj0g3v0071119, Lj0g3v0065249, Lj0g3v0186789, Lj0g3v0240799, Lj5g3v2045090, Lj4g3v0448950, Lj2g3v3337500, Lj2g3v2125470, Lj0g3v0032729, Lj0g3v0265229, Lj0g3v0259689, Lj5g3v1497930, Lj1g3v0113000, Lj1g3v0786000, Lj2g3v3109540, Lj0g3v0064959, Lj3g3v3639200, Lj1g3v1787940, Lj4g3v1972100, Lj1g3v3690060, Lj1g3v1222480, Lj6g3v0057840, Lj2g3v0635610, Lj0g3v0068999, Lj4g3v0409480,
Lj2g3v1659260, Lj2g3v1968240, Lj0g3v0062779, Lj1g3v0811870, Lj1g3v0415330, Lj0g3v0130479, Lj0g3v0003539, Lj4g3v1314990, Lj0g3v0095469, Lj1g3v4288930, Lj4g3v0669660, Lj5g3v0868230, Lj1g3v0476730, Lj4g3v0451270, Lj4g3v2141360, Lj3g3v0462270, Lj4g3v0151590, Lj0g3v0153559, Lj4g3v1223750, Lj0g3v0057419, Lj1g3v3557000, Lj5g3v1950860, Lj0g3v0282429, Lj5g3v0817650, Lj1g3v0054690,
Lj0g3v0032689, Lj5g3v2099580, Lj1g3v2096000, Lj5g3v2013820, Lj0g3v0182379, Lj0g3v0113689, Lj0g3v0247389, Lj3g3v0460970, Lj2g3v0604400, Lj1g3v1380950, Lj0g3v0156589, Lj5g3v2216090, Lj0g3v0179009, Lj0g3v0243329, Lj0g3v0041229, Lj5g3v0526590, Lj3g3v2038590, Lj2g3v1670860, Lj0g3v0235569, Lj4g3v1388230, Lj0g3v0161559, Lj0g3v0179469, Lj2g3v1375530, Lj4g3v3014580, Lj1g3v2446030,
Lj3g3v0754950, Lj5g3v1117310, Lj0g3v0011599, Lj6g3v1790930, Lj0g3v0024049, Lj3g3v0381650, Lj0g3v0161139, Lj5g3v1872980, Lj2g3v0694670, Lj1g3v4815440, Lj3g3v2737480, Lj4g3v0341040, Lj2g3v0777390, Lj2g3v1837150, Lj1g3v4920000, Lj0g3v0244419, Lj0g3v0240569, Lj3g3v0807700, Lj0g3v0006579, Lj0g3v0193529, Lj0g3v0145569, Lj0g3v0155549, Lj0g3v0189979, Lj0g3v0235939, Lj4g3v0654670,
Lj0g3v0173499, Lj0g3v0031869, Lj0g3v0247809, Lj3g3v3337540, Lj3g3v1113090, Lj0g3v0256859, Lj0g3v0281379, Lj0g3v0021409, Lj5g3v1697520, Lj3g3v0950450, Lj0g3v0167409, Lj0g3v0038229, Lj3g3v1993830, Lj3g3v2886950, Lj0g3v0208119, Lj0g3v0257379, Lj1g3v3556880, Lj2g3v0766500, Lj1g3v1008840, Lj0g3v0146119, Lj1g3v2898500, Lj4g3v1334780, Lj0g3v0111069, Lj3g3v3261500, Lj4g3v1428540,
Lj0g3v0189529, Lj1g3v0411430, Lj4g3v3114820, Lj0g3v0127389, Lj5g3v0841050, Lj0g3v0015709, Lj0g3v0003129, Lj0g3v0237489, Lj2g3v0604220, Lj0g3v0239689, Lj0g3v0154529, Lj2g3v0483900, Lj0g3v0096129, Lj1g3v4449200, Lj1g3v2124880, Lj0g3v0185749, Lj1g3v1039390, Lj3g3v0938210, Lj0g3v0284599, Lj0g3v0093249, Lj3g3v2873630, Lj0g3v0178279, Lj4g3v0770890, Lj1g3v3021090, Lj1g3v4721700,
Lj4g3v1107560, Lj2g3v0044950, Lj2g3v3281270, Lj1g3v0715610, Lj0g3v0036989, Lj5g3v1014950, Lj0g3v0190709, Lj4g3v1813490, Lj0g3v0114349, Lj4g3v1223830, Lj4g3v0037540, Lj0g3v0156969, Lj5g3v0308890, Lj1g3v4957680, Lj0g3v0091189, Lj5g3v0962330, Lj0g3v0216539, Lj0g3v0099799, Lj3g3v2170520, Lj0g3v0124949, Lj6g3v1693740, Lj1g3v0244730, Lj1g3v0411400, Lj4g3v1893190, Lj0g3v0129939,
Lj0g3v0194359, Lj0g3v0022919, Lj4g3v2655220, Lj2g3v3260050, Lj5g3v1500420, Lj0g3v0090109, Lj5g3v1950940, Lj0g3v0237429, Lj6g3v0778660, Lj0g3v0071529, Lj1g3v2580770, Lj3g3v1570170, Lj1g3v2035320, Lj0g3v0206079, Lj0g3v0226099, Lj2g3v0694710, Lj6g3v0607230, Lj0g3v0232459, Lj2g3v3224490, Lj0g3v0178949, Lj3g3v3747850, Lj1g3v1525970, Lj1g3v3358730, Lj1g3v0246790, Lj4g3v1683210,
Lj0g3v0061409, Lj1g3v4668120, Lj6g3v2275160, Lj4g3v0880280, Lj0g3v0242549, Lj0g3v0190609, Lj3g3v1982310, Lj0g3v0256109, Lj0g3v0164019, Lj2g3v1375510, Lj0g3v0208109, Lj1g3v3833960, Lj2g3v3339080, Lj1g3v1376660, Lj0g3v0003519, Lj1g3v2110440, Lj4g3v2020340, Lj0g3v0152279, Lj4g3v0631070, Lj3g3v1993790, Lj0g3v0247099, Lj0g3v0182389, Lj0g3v0257969, Lj6g3v0777250, Lj2g3v1984630,
Lj0g3v0021609, Lj3g3v2576840, Lj4g3v0668290, Lj0g3v0084589, Lj0g3v0018969, Lj3g3v0681700, Lj3g3v1340410, Lj5g3v0528980, Lj1g3v0049870, Lj5g3v0817400, Lj0g3v0024019, Lj3g3v2921090, Lj1g3v2143340, Lj2g3v1172490, Lj0g3v0083449, Lj6g3v1333190, Lj0g3v0256249, Lj0g3v0070919, Lj2g3v1108490, Lj4g3v0484910, Lj1g3v0626400, Lj0g3v0071519, Lj3g3v0964180, Lj1g3v2983440, Lj0g3v0139359,
Lj6g3v0920140, Lj0g3v0086819, Lj2g3v0635200, Lj0g3v0115129, Lj5g3v1811100, Lj3g3v1729170, Lj6g3v2218250, Lj1g3v0465660, Lj0g3v0086609, Lj4g3v2020350, Lj5g3v0528670, Lj0g3v0093309, Lj3g3v1855630, Lj0g3v0023079, Lj0g3v0246509, Lj1g3v4931400, Lj0g3v0017259, Lj0g3v0006669, Lj0g3v0102279, Lj1g3v2938560, Lj0g3v0076559, Lj0g3v0002179, Lj0g3v0048109, Lj0g3v0178679, Lj0g3v0288559,
Lj4g3v1097270, Lj0g3v0021459, Lj0g3v0282659, Lj4g3v2976840, Lj0g3v0126899, Lj4g3v0771030, Lj0g3v0278419, Lj0g3v0167269, Lj1g3v3835820, Lj2g3v0345100, Lj4g3v0684190, Lj0g3v0231759, Lj5g3v0975580, Lj5g3v0670530, Lj0g3v0212469, Lj0g3v0286819, Lj0g3v0161539, Lj1g3v1317010, Lj1g3v0639790, Lj0g3v0242089, Lj6g3v0757860, Lj0g3v0101559, Lj1g3v3330030, Lj0g3v0249009, Lj3g3v0741510,
Lj5g3v1177030, Lj2g3v0440430, Lj3g3v0948530, Lj5g3v0218100, Lj3g3v0462090, Lj1g3v4763960, Lj3g3v2341070, Lj4g3v2523910, Lj5g3v0746920, Lj3g3v2210380, Lj0g3v0192389, Lj0g3v0262679, Lj4g3v1881860, Lj3g3v3557050, Lj2g3v1242250, Lj1g3v0318030, Lj0g3v0002449, Lj0g3v0242839, Lj0g3v0265059, Lj1g3v3464960, Lj2g3v2002570, Lj0g3v0020139, Lj0g3v0059759, Lj0g3v0124839, Lj4g3v2742850,
Lj0g3v0032269, Lj2g3v1019670, Lj2g3v0167110, Lj0g3v0168169, Lj3g3v0339220, Lj4g3v2917640, Lj6g3v2274990, Lj0g3v0262209, Lj3g3v2735180, Lj4g3v1881200, Lj3g3v2247150, Lj6g3v0521690, Lj0g3v0281129, Lj1g3v2941830, Lj6g3v1966420, Lj2g3v1643290, Lj5g3v2045700, Lj1g3v0463500, Lj3g3v1664580, Lj1g3v4140620, Lj1g3v4690380, Lj1g3v2140800, Lj1g3v0913240, Lj4g3v1389200, Lj1g3v1810030,
Lj0g3v0149319, Lj2g3v0264030, Lj0g3v0266999, Lj3g3v3700170, Lj0g3v0143519, Lj3g3v1953480, Lj1g3v1091280, Lj1g3v2280660, Lj0g3v0035819, Lj2g3v1647710, Lj3g3v0807810, Lj3g3v2661910, Lj5g3v0706470, Lj0g3v0217039, Lj2g3v1292160, Lj5g3v1772510, Lj0g3v0102439, Lj3g3v2236890, Lj1g3v3023530, Lj0g3v0209769, Lj2g3v2902520, Lj2g3v0251130, Lj5g3v1596260, Lj4g3v0758020, Lj4g3v0015340,
Lj1g3v1385160, Lj5g3v2299260, Lj1g3v0415050, Lj3g3v3006140, Lj4g3v0334730, Lj2g3v3044230, Lj0g3v0145699, Lj6g3v0778630, Lj6g3v0760230, Lj6g3v1585630, Lj0g3v0188249, Lj0g3v0042639, Lj0g3v0198989, Lj3g3v2563430, Lj0g3v0083099, Lj3g3v2660950, Lj4g3v0462680, Lj3g3v2737590, Lj2g3v0371740, Lj0g3v0137999, Lj0g3v0265499, Lj1g3v4694430, Lj2g3v1980720, Lj5g3v0085130, Lj0g3v0230499,
Lj4g3v2788050, Lj1g3v0841170, Lj3g3v1581530, Lj0g3v0226249, Lj5g3v0641390, Lj0g3v0019929, Lj1g3v4528730, Lj0g3v0076699, Lj3g3v0681760, Lj3g3v0618230, Lj5g3v2258540, Lj0g3v0230419, Lj1g3v5020770, Lj0g3v0102819, Lj2g3v0039110, Lj0g3v0138529, Lj0g3v0193409, Lj3g3v0950370, Lj0g3v0251949, Lj6g3v1249670, Lj5g3v1206600, Lj6g3v0521760, Lj4g3v0654200, Lj4g3v0987810, Lj0g3v0039809,
Lj0g3v0145809, Lj0g3v0102239, Lj2g3v1984650, Lj0g3v0201129, Lj2g3v1757240, Lj1g3v2292800, Lj4g3v2834070, Lj0g3v0179549, Lj3g3v3118700, Lj5g3v0615850, Lj2g3v0345080, Lj2g3v2659340, Lj0g3v0101039, Lj6g3v1707240, Lj4g3v1881600, Lj4g3v2337960, Lj4g3v1330590, Lj0g3v0009769, Lj2g3v1022290, Lj0g3v0136609, Lj2g3v1731290, Lj1g3v4081810, Lj0g3v0189509, Lj2g3v1693150, Lj1g3v4690410,
Lj4g3v2860610, Lj4g3v2214810, Lj0g3v0085569, Lj0g3v0046029, Lj1g3v1079700, Lj3g3v3639720, Lj5g3v0706640, Lj1g3v0984370, Lj3g3v0965750, Lj1g3v2626010, Lj1g3v1813270, Lj1g3v1708950, Lj4g3v0668170, Lj4g3v0037560, Lj0g3v0209449, Lj0g3v0266659, Lj3g3v0820920, Lj1g3v3441330, Lj0g3v0039319, Lj0g3v0138419, Lj0g3v0275979, Lj0g3v0226899, Lj0g3v0032699, Lj0g3v0103949, Lj3g3v0950830,
Lj0g3v0270709, Lj0g3v0121039, Lj1g3v1243790, Lj0g3v0189519, Lj3g3v0428620, Lj0g3v0107659, Lj6g3v1549230, Lj5g3v2045240, Lj1g3v4578920, Lj0g3v0008729, Lj4g3v1107410, Lj5g3v0642690, Lj1g3v2626220, Lj2g3v0088980, Lj0g3v0240209, Lj0g3v0119689, Lj0g3v0042339, Lj0g3v0058879, Lj2g3v1002620, Lj0g3v0231429, Lj4g3v2692480, Lj5g3v1913950, Lj4g3v1880980, Lj0g3v0265019, Lj2g3v0634920,
Lj2g3v0604210, Lj3g3v1461450, Lj0g3v0105699, Lj3g3v0966530, Lj0g3v0224549, Lj0g3v0023339, Lj2g3v2001810, Lj1g3v1183560, Lj1g3v3328870, Lj3g3v0719890, Lj5g3v1004080, Lj1g3v0526510, Lj6g3v1513840, Lj0g3v0163839, Lj0g3v0224259, Lj0g3v0280509, Lj3g3v1411760, Lj5g3v1073830, Lj0g3v0038849, Lj4g3v3114860, Lj0g3v0058559, Lj0g3v0243029, Lj1g3v2942050, Lj2g3v1141890, Lj0g3v0243259,
Lj2g3v3058560, Lj0g3v0069649, Lj0g3v0153669, Lj4g3v2081480.3, Lj6g3v1382410, Lj3g3v0681690, Lj4g3v1561580, Lj2g3v1984820, Lj1g3v0318420, Lj0g3v0009749, Lj1g3v4790800, Lj2g3v0592900, Lj0g3v0155999, Lj0g3v0235629, Lj4g3v2313580, Lj4g3v0619990, Lj3g3v2926260, Lj0g3v0024119, Lj0g3v0023469, Lj6g3v1008160, Lj5g3v2058570, Lj0g3v0118019, Lj1g3v0317980, Lj1g3v0715620, Lj1g3v2099350,
Lj1g3v3609560, Lj1g3v4807620, Lj0g3v0064099, Lj0g3v0019459, Lj1g3v2953590, Lj3g3v0937670, Lj0g3v0194349, Lj0g3v0150009, Lj0g3v0096549, Lj5g3v2111940, Lj6g3v1372070, Lj0g3v0263039, Lj0g3v0078579, Lj2g3v1729120, Lj0g3v0022829, Lj3g3v1113170, Lj1g3v4647770, Lj5g3v0616250, Lj5g3v0963180, Lj0g3v0173319, Lj0g3v0034979, Lj5g3v0402700, Lj0g3v0161689, Lj5g3v0471390, Lj0g3v0218379,
Lj1g3v2535000, Lj2g3v1024070, Lj6g3v0927030, Lj4g3v0758350, Lj1g3v2326680, Lj1g3v1526060, Lj5g3v1533320, Lj3g3v1832020, Lj1g3v1147250, Lj0g3v0287799, Lj2g3v2172960, Lj6g3v2043010, Lj1g3v0592090, Lj5g3v1003370, Lj0g3v0040679, Lj1g3v1525880, Lj2g3v2061280, Lj6g3v0819070, Lj4g3v2605950, Lj2g3v0912020, Lj0g3v0143749, Lj1g3v4765170, Lj1g3v0785850, Lj5g3v0712250, Lj0g3v0099629,
Lj0g3v0041199, Lj1g3v1498450, Lj2g3v0345130, Lj0g3v0217299, Lj3g3v0821500, Lj3g3v3513410, Lj4g3v3113130, Lj0g3v0141079, Lj3g3v1339060, Lj0g3v0205609, Lj1g3v2896020, Lj5g3v0614310, Lj1g3v2625890, Lj1g3v4753160, Lj0g3v0265239, Lj1g3v1813260, Lj1g3v0415390, Lj0g3v0208639, Lj1g3v3847280, Lj0g3v0046819, Lj0g3v0269879, Lj0g3v0244319, Lj4g3v0496780, Lj0g3v0244529, Lj1g3v4435400.2,
Lj0g3v0079999, Lj0g3v0257959, Lj2g3v1024220, Lj1g3v0984310, Lj5g3v0659390, Lj4g3v2916480, Lj0g3v0024419, Lj0g3v0231989, Lj0g3v0014109, Lj5g3v1401630, Lj6g3v0920910, Lj0g3v0185259, Lj3g3v1182380, Lj0g3v0219319, Lj1g3v2938480, Lj1g3v3218150, Lj3g3v3118710, Lj5g3v0615860, Lj5g3v0155470, Lj3g3v0965740, Lj3g3v0420550, Lj0g3v0088929, Lj0g3v0127409, Lj0g3v0149559, Lj0g3v0221859,
Lj1g3v4446790, Lj3g3v0950190, Lj1g3v2839200, Lj4g3v1073430, Lj0g3v0212289, Lj2g3v0010460, Lj5g3v0434860, Lj2g3v1194210, Lj1g3v3172180, Lj0g3v0181099, Lj3g3v3510290, Lj1g3v2125960, Lj0g3v0184999, Lj6g3v1692530, Lj5g3v0175600.2, Lj5g3v1073710, Lj2g3v1647680, Lj0g3v0049239, Lj3g3v3639410, Lj1g3v0884410, Lj2g3v1613160, Lj6g3v2192280, Lj4g3v2604240, Lj3g3v1631750, Lj2g3v1013060,
Lj2g3v0190550, Lj0g3v0035339, Lj1g3v4753250, Lj3g3v1407390, Lj1g3v4181240, Lj0g3v0281489, Lj2g3v2411420, Lj4g3v1235940, Lj0g3v0050309, Lj0g3v0106469, Lj2g3v0205840, Lj0g3v0020509, Lj1g3v1527400, Lj3g3v3236550, Lj2g3v1068370, Lj6g3v2274370, Lj5g3v0802990, Lj2g3v1155190, Lj1g3v2536190, Lj0g3v0003419, Lj0g3v0034919, Lj6g3v1093250, Lj1g3v1932840, Lj5g3v2045630, Lj1g3v0112640,
Lj2g3v1647670, Lj0g3v0040689, Lj5g3v0616260, Lj1g3v1820960, Lj4g3v0985710, Lj1g3v2724940, Lj4g3v2401170, Lj0g3v0046639, Lj2g3v0621780, Lj3g3v0014450, Lj4g3v3002410, Lj1g3v3064000, Lj0g3v0201329, Lj6g3v1898160, Lj3g3v0755550, Lj5g3v0526580, Lj2g3v3319020, Lj2g3v1576460, Lj2g3v1022140, Lj6g3v1931480, Lj5g3v0710960, Lj2g3v2411380, Lj4g3v1329730, Lj1g3v0050960, Lj0g3v0100889,
Lj0g3v0155689, Lj4g3v0096280, Lj1g3v4806350, Lj0g3v0276319, Lj3g3v2738610, Lj0g3v0138469, Lj2g3v1468000, Lj3g3v1528120, Lj5g3v1498030, Lj2g3v0919470, Lj1g3v2580740, Lj0g3v0179019, Lj5g3v0322410, Lj3g3v1983390, Lj0g3v0071469, Lj5g3v2011390, Lj0g3v0002129, Lj4g3v1896180, Lj0g3v0020909, Lj0g3v0023179, Lj0g3v0170039, Lj3g3v3406920, Lj0g3v0234949, Lj1g3v4863060, Lj0g3v0117059,
Lj4g3v2017250, Lj2g3v0661600, Lj1g3v2035070, Lj1g3v1525950, Lj0g3v0195729, Lj5g3v0841190, Lj1g3v4450540, Lj3g3v1130080, Lj0g3v0164279, Lj0g3v0020099, Lj4g3v3112950, Lj4g3v2263980, Lj0g3v0179279, Lj5g3v0615260, Lj0g3v0061649, Lj0g3v0063989, Lj1g3v3390090, Lj2g3v1014240, Lj0g3v0123929, Lj0g3v0007819, Lj0g3v0243229, Lj2g3v1659280, Lj5g3v0875390, Lj0g3v0009469, Lj0g3v0153549,
Lj0g3v0171109, Lj0g3v0135129, Lj5g3v1204370, Lj0g3v0245389, Lj3g3v0662800, Lj0g3v0188489, Lj5g3v0526440, Lj4g3v0340890, Lj0g3v0067479, Lj1g3v4093300, Lj0g3v0148459, Lj4g3v0654310, Lj1g3v4763550, Lj0g3v0038269, Lj0g3v0087069, Lj1g3v4302200, Lj0g3v0124319, Lj1g3v1788260, Lj2g3v2510030, Lj0g3v0222599, Lj4g3v2859530, Lj1g3v3975640, Lj5g3v1814930, Lj5g3v1170980, Lj0g3v0081009,
Lj0g3v0250329, Lj4g3v0450280, Lj3g3v0754900, Lj0g3v0255379, Lj0g3v0191549, Lj3g3v0527350, Lj0g3v0020269, Lj0g3v0187059, Lj0g3v0194189, Lj1g3v0410100, Lj1g3v4579540, Lj2g3v3339020, Lj0g3v0216009, Lj0g3v0205689, Lj0g3v0068389, Lj2g3v2016230, Lj3g3v0397190, Lj6g3v1898140, Lj5g3v1208030, Lj0g3v0099789, Lj0g3v0125319, Lj0g3v0090149, Lj0g3v0138849, Lj0g3v0212779, Lj0g3v0021529,
Lj6g3v2017370, Lj2g3v3058570, Lj4g3v1335360, Lj1g3v0362060, Lj5g3v1062400, Lj1g3v1147300, Lj2g3v2879480, Lj6g3v0857940, Lj4g3v2501640, Lj2g3v1902100, Lj1g3v0244500, Lj1g3v5060740, Lj2g3v0391930, Lj1g3v1784240, Lj0g3v0024769, Lj0g3v0221849, Lj2g3v2002510, Lj2g3v1034750, Lj1g3v1787780, Lj6g3v1162880, Lj0g3v0148349, Lj3g3v3640120, Lj1g3v3328830, Lj2g3v0265430, Lj5g3v2111950,
Lj1g3v1289180, Lj0g3v0013599, Lj0g3v0139549, Lj0g3v0223079, Lj6g3v0574850, Lj4g3v1286140, Lj0g3v0108379, Lj0g3v0182029, Lj0g3v0172729, Lj6g3v1443350, Lj6g3v1088830, Lj0g3v0022909, Lj5g3v2045080, Lj1g3v2626090, Lj4g3v0450650, Lj2g3v0462730, Lj6g3v1175120, Lj0g3v0023569, Lj1g3v4528390, Lj3g3v2341020, Lj4g3v2378360, Lj1g3v4955180, Lj0g3v0217819, Lj1g3v0053660, Lj4g3v0462530,
Lj2g3v1203380, Lj4g3v2139990, Lj0g3v0112859, Lj1g3v3418780, Lj6g3v1302950, Lj3g3v1983380, Lj0g3v0109349, Lj5g3v1600780, Lj1g3v4763940, Lj0g3v0256679, Lj0g3v0242779, Lj1g3v3704980, Lj4g3v1316330, Lj0g3v0000379, Lj5g3v1697500, Lj0g3v0083769, Lj3g3v0669080, Lj1g3v1931360, Lj1g3v0948640, Lj3g3v3056620, Lj0g3v0226399, Lj3g3v0549590, Lj0g3v0274089, Lj0g3v0159119, Lj2g3v1389300,
Lj2g3v3337740, Lj4g3v3014690, Lj0g3v0035409, Lj0g3v0150079, Lj1g3v3765030, Lj2g3v0635370, Lj0g3v0266909, Lj2g3v2219760, Lj4g3v0654320, Lj4g3v2691860, Lj2g3v1647740, Lj0g3v0109319, Lj0g3v0244709, Lj5g3v0963140, Lj0g3v0061619, Lj5g3v0626620, Lj4g3v2172480, Lj3g3v3235400, Lj0g3v0176349, Lj2g3v0824700, Lj0g3v0116709, Lj3g3v2807870, Lj1g3v3358840, Lj0g3v0286379, Lj2g3v0911750,
Lj4g3v1330580, Lj4g3v2215050, Lj1g3v2923020, Lj6g3v0897590, Lj3g3v0270500, Lj3g3v0755170, Lj3g3v2341060, Lj5g3v1693610, Lj1g3v1306840, Lj1g3v4139420, Lj5g3v2241260, Lj0g3v0060919, Lj0g3v0072989, Lj1g3v3646390, Lj0g3v0152429, Lj2g3v0632220, Lj0g3v0214569, Lj3g3v3068990, Lj2g3v1509530, Lj5g3v0921080, Lj3g3v2520100, Lj2g3v1647730, Lj0g3v0014469, Lj1g3v4918570, Lj0g3v0244989,
Lj4g3v0166220, Lj0g3v0018929, Lj0g3v0008369, Lj0g3v0006799, Lj2g3v0912000, Lj2g3v0661640, Lj3g3v1011080, Lj6g3v2043280, Lj3g3v1820540, Lj0g3v0067899, Lj4g3v1259130, Lj1g3v1785490, Lj3g3v0825040, Lj5g3v0841250, Lj0g3v0228809, Lj5g3v1202290, Lj0g3v0192629, Lj6g3v0575010, Lj1g3v0415810, Lj2g3v0636000, Lj1g3v2267200, Lj4g3v0485270, Lj1g3v0037730, Lj3g3v0937890, Lj2g3v0044980,
Lj0g3v0151649, Lj0g3v0161229, Lj4g3v1154480, Lj6g3v0227430, Lj0g3v0272549, Lj3g3v3056700, Lj4g3v2046240, Lj6g3v0920380, Lj2g3v1984690, Lj2g3v1013070, Lj4g3v1286120, Lj4g3v2963460, Lj0g3v0055499, Lj3g3v0681780, Lj0g3v0144469, Lj0g3v0236009, Lj5g3v1174390, Lj5g3v1513570, Lj0g3v0117159, Lj0g3v0208729, Lj4g3v2265220, Lj4g3v0537660, Lj3g3v1981150, Lj4g3v1725050, Lj6g3v1093540,
Lj4g3v0462690, Lj1g3v1868480, Lj4g3v1335240, Lj2g3v2088080, Lj2g3v1599840, Lj3g3v2315310, Lj4g3v1474150, Lj1g3v4848440, Lj0g3v0159899, Lj0g3v0204999, Lj1g3v3438840, Lj0g3v0089459, Lj2g3v1468450, Lj4g3v2963450, Lj1g3v4691720, Lj0g3v0111269, Lj0g3v0216329, Lj1g3v2585780, Lj1g3v4752990, Lj0g3v0016809, Lj5g3v1452340, Lj1g3v3690360, Lj1g3v4790820, Lj3g3v3541710, Lj0g3v0035569,
Lj0g3v0195249, Lj2g3v1455190, Lj0g3v0222669, Lj5g3v0658330, Lj1g3v4851610, Lj6g3v0469650, Lj0g3v0063979, Lj2g3v2844820, Lj1g3v0318050, Lj5g3v0308940, Lj0g3v0241179, Lj0g3v0082719, Lj1g3v2313040, Lj3g3v2058580, Lj0g3v0064939, Lj3g3v1739330, Lj4g3v0510220, Lj4g3v0620530, Lj0g3v0259729, Lj5g3v0838850, Lj3g3v0966320, Lj0g3v0225649, Lj2g3v0632240, Lj0g3v0206309, Lj0g3v0008269,
Lj1g3v4763950, Lj5g3v1976460, Lj2g3v0727370, Lj2g3v1172620, Lj3g3v0719880, Lj0g3v0244329, Lj1g3v1148640, Lj3g3v3261480, Lj0g3v0057649, Lj0g3v0230659, Lj1g3v1486380, Lj5g3v1602450, Lj0g3v0148969, Lj1g3v0450090, Lj4g3v1514850, Lj2g3v1659300, Lj0g3v0285489, Lj0g3v0038799, Lj3g3v0461070, Lj0g3v0133079, Lj6g3v0353770, Lj4g3v2325780, Lj5g3v0616100, Lj5g3v0841100, Lj2g3v0484930,
Lj2g3v1989180, Lj3g3v2664380, Lj3g3v2743000, Lj4g3v2827940, Lj0g3v0196199, Lj0g3v0151699, Lj0g3v0197729, Lj0g3v0179289, Lj0g3v0228209, Lj2g3v1659320, Lj1g3v0410090, Lj0g3v0124579, Lj0g3v0072879, Lj0g3v0152789, Lj3g3v1049010, Lj2g3v0795740, Lj3g3v1981280, Lj1g3v2983460, Lj1g3v1077850, Lj2g3v1014430, Lj1g3v0037720, Lj0g3v0004999, Lj1g3v3078350, Lj4g3v1881970, Lj0g3v0206039,
Lj4g3v1720880, Lj3g3v2850080, Lj1g3v3892370, Lj5g3v0691270, Lj2g3v0813120, Lj6g3v1211960, Lj6g3v1618260, Lj4g3v2578290, Lj0g3v0144899, Lj3g3v0948950, Lj0g3v0078899, Lj5g3v2241140, Lj0g3v0048079, Lj0g3v0050049, Lj3g3v1604060, Lj5g3v0817380, Lj3g3v2807880, Lj1g3v4931270, Lj0g3v0184969, Lj0g3v0255789, Lj6g3v0925810, Lj0g3v0103999, Lj3g3v3376350, Lj2g3v1012810, Lj2g3v0911800,
Lj2g3v3373160, Lj2g3v0392960, Lj2g3v2855950, Lj1g3v3458590, Lj0g3v0023349, Lj0g3v0280089, Lj0g3v0033729, Lj0g3v0010689, Lj6g3v0315100, Lj5g3v0931550, Lj6g3v1898190, Lj0g3v0055709, Lj3g3v3337560, Lj5g3v1415300, Lj0g3v0237169, Lj1g3v1091160, Lj0g3v0056789, Lj4g3v2406420, Lj2g3v0636270, Lj0g3v0106259, Lj3g3v1475660, Lj2g3v2001780, Lj2g3v0632250, Lj0g3v0275199, Lj5g3v0615550,
Lj4g3v0998910, Lj6g3v1104910, Lj0g3v0088379, Lj0g3v0120219, Lj0g3v0275089, Lj6g3v0000060, Lj3g3v1666200, Lj0g3v0124639, Lj0g3v0179989, Lj0g3v0164139, Lj1g3v0841460, Lj0g3v0286139, Lj4g3v0473420, Lj5g3v1699340, Lj1g3v3217990, Lj0g3v0199449, Lj0g3v0143019, Lj3g3v0965660, Lj4g3v1335380, Lj0g3v0226349, Lj4g3v0299440, Lj0g3v0048289, Lj3g3v2341040, Lj4g3v3071670, Lj0g3v0138689,
Lj2g3v0658220, Lj0g3v0107339, Lj0g3v0254579, Lj0g3v0222319, Lj0g3v0059309, Lj1g3v4484140, Lj0g3v0085629, Lj1g3v5034450, Lj5g3v1017010, Lj4g3v0998900, Lj2g3v0878750, Lj0g3v0020069, Lj6g3v1065910, Lj1g3v4288760, Lj5g3v0659900, Lj0g3v0122709, Lj2g3v1080710, Lj3g3v0000030, Lj1g3v3832550, Lj1g3v0786130, Lj0g3v0055139, Lj4g3v0632200, Lj4g3v2641060, Lj1g3v3904390, Lj5g3v0963060,
Lj0g3v0059319, Lj0g3v0111919, Lj1g3v3462900, Lj5g3v1865710, Lj3g3v1048880, Lj1g3v2941920, Lj0g3v0000229, Lj4g3v2730440, Lj0g3v0013709, Lj0g3v0098079, Lj3g3v1473580, Lj0g3v0073449, Lj0g3v0183619, Lj0g3v0172559, Lj0g3v0169919, Lj1g3v3329280, Lj0g3v0236719, Lj1g3v3244560, Lj4g3v2215440, Lj1g3v2580710, Lj3g3v0950130, Lj0g3v0096819, Lj6g3v1812070, Lj0g3v0262319, Lj6g3v2245590,
Lj0g3v0172189, Lj4g3v0177640, Lj1g3v1720120, Lj0g3v0194399, Lj1g3v3833570, Lj3g3v1953540, Lj0g3v0263539, Lj4g3v1140660, Lj0g3v0199889, Lj4g3v3099230, Lj0g3v0287939, Lj1g3v0785840, Lj4g3v2215150, Lj0g3v0045889, Lj2g3v0025890, Lj2g3v3088480, Lj0g3v0242449, Lj0g3v0248609, Lj2g3v1988650, Lj1g3v4694340, Lj1g3v4693230, Lj6g3v0857780, Lj1g3v5060440, Lj0g3v0193819, Lj5g3v0890620,
Lj0g3v0155159, Lj3g3v0755780, Lj1g3v3556990, Lj6g3v1065730, Lj5g3v0841370, Lj2g3v0632670, Lj6g3v2006430, Lj3g3v0950380, Lj4g3v0386050, Lj6g3v1177320, Lj2g3v2902420, Lj0g3v0248049, Lj2g3v0604270, Lj2g3v2509020, Lj3g3v0718360, Lj0g3v0102829, Lj2g3v3126730, Lj0g3v0141989, Lj0g3v0158429, Lj5g3v0670110, Lj2g3v0741700, Lj1g3v3918090, Lj0g3v0036279, Lj5g3v1131980, Lj0g3v0023259,
Lj5g3v0627070, Lj3g3v1114720, Lj0g3v0242329, Lj0g3v0041349, Lj3g3v0948340, Lj2g3v2878230, Lj0g3v0014899, Lj5g3v2012420, Lj4g3v2728250, Lj3g3v2340910, Lj1g3v5021030, Lj0g3v0122439, Lj6g3v1077140, Lj0g3v0214689, Lj4g3v2252440, Lj0g3v0274799, Lj3g3v1377990, Lj6g3v1049040, Lj3g3v1770610, Lj5g3v1427690, Lj5g3v1015500, Lj3g3v3639010, Lj6g3v0716610, Lj3g3v1238840, Lj0g3v0077269,
Lj1g3v3390060, Lj1g3v4955220, Lj1g3v0488910, Lj3g3v0680280, Lj4g3v1329670, Lj6g3v1138620, Lj4g3v0485610, Lj3g3v3513700, Lj1g3v0262010, Lj2g3v1986460, Lj0g3v0123299, Lj1g3v4156060, Lj4g3v2091490, Lj1g3v2822780, Lj0g3v0234399, Lj5g3v1533510, Lj4g3v0654190, Lj5g3v2237560, Lj2g3v1241120, Lj4g3v1286080, Lj2g3v1984800, Lj0g3v0210819, Lj0g3v0090999, Lj4g3v2742700, Lj5g3v1073630,
Lj4g3v0484520, Lj4g3v0575430, Lj0g3v0268749, Lj6g3v0896570, Lj0g3v0035779, Lj0g3v0058459, Lj3g3v1774160, Lj1g3v4565030, Lj0g3v0227459, Lj0g3v0252349, Lj3g3v0394870, Lj1g3v0640810, Lj1g3v2838120, Lj2g3v0766580, Lj4g3v1388380, Lj0g3v0219139, Lj2g3v0014790, Lj1g3v0411360, Lj5g3v0875350, Lj0g3v0151969, Lj4g3v1303730, Lj0g3v0221599, Lj3g3v0423960, Lj6g3v0607180, Lj5g3v1498180,
Lj0g3v0145519, Lj3g3v2210320, Lj1g3v0579660, Lj2g3v3224230, Lj0g3v0224649, Lj3g3v1407370, Lj4g3v1539290, Lj0g3v0279119, Lj0g3v0142119, Lj2g3v1192900, Lj0g3v0246399, Lj3g3v0428640, Lj2g3v2293730, Lj3g3v0684930, Lj6g3v0927120, Lj0g3v0154749, Lj2g3v1966730, Lj0g3v0159089, Lj1g3v4156070, Lj0g3v0084519, Lj1g3v0116410, Lj2g3v0636410, Lj5g3v0615470, Lj3g3v1113010, Lj0g3v0181489,
Lj2g3v0635850, Lj5g3v0085150, Lj1g3v4830500, Lj0g3v0120919, Lj1g3v4955050, Lj0g3v0088829, Lj6g3v0815800, Lj2g3v3022820, Lj2g3v2223010, Lj1g3v5034870, Lj1g3v2741270, Lj3g3v2577200, Lj0g3v0068219, Lj0g3v0275079, Lj6g3v1618280, Lj0g3v0013169, Lj0g3v0186209, Lj1g3v2627450, Lj0g3v0220869, Lj0g3v0069639, Lj0g3v0155939, Lj0g3v0017919, Lj2g3v3335050, Lj0g3v0213129, Lj4g3v1440780,
Lj6g3v0815740, Lj4g3v0462740, Lj3g3v1113550, Lj1g3v0841550, Lj6g3v1104990, Lj1g3v3902530, Lj0g3v0127149, Lj1g3v2938570, Lj1g3v1442570, Lj3g3v2693140, Lj3g3v0290250, Lj6g3v2017380, Lj3g3v0428660, Lj0g3v0068419, Lj5g3v2240890, Lj0g3v0125079, Lj0g3v0012639, Lj1g3v2631950, Lj1g3v5060680, Lj3g3v0754940, Lj1g3v3948130, Lj1g3v2315240, Lj0g3v0236349, Lj0g3v0151749, Lj2g3v1705470
